MapMan bin: RNA processing > RNA surveillance > mRNA deadenylation-dependent decay > mRNA helicase (DHH1/DDX6)
Species: Eragrostis curvula
Database: MapMan bin assignment (PLAZA 5.0)
Identifier: 16.4.2.6
Parent bin: RNA processing > RNA surveillance > mRNA deadenylation-dependent decay

Genes assigned to this bin (4):
EJB05_20587, EJB05_20588, EJB05_23804, EJB05_38568
